A KEGG organism pathway
Organism: Cyanothece sp. PCC 7425 (Prokaryotes > Bacteria > Cyanobacteriota > Cyanothece)
Projected from a reference pathway through KEGG orthologs, so not all of it need apply to this organism.

## Genes
  Cyan7425_1827: transcription-repair coupling factor [K03723; EC 5.6.2.4]
  Cyan7425_1015: excinuclease ABC, A subunit [K03701]
  Cyan7425_5213: excinuclease ABC, B subunit [K03702]
  Cyan7425_0381: excinuclease ABC, C subunit [K03703]
  Cyan7425_1513: ATP-dependent DNA helicase PcrA [K03657; EC 5.6.2.4]
  Cyan7425_2302: UvrD/REP helicase [K03657; EC 5.6.2.4]
  Cyan7425_4111: UvrD/REP helicase [K03657; EC 5.6.2.4]
  Cyan7425_4621: UvrD/REP helicase [K03657; EC 5.6.2.4]
  Cyan7425_0850: DNA polymerase I [K02335; EC 2.7.7.7]
  Cyan7425_0676: DNA ligase, NAD-dependent [K01972; EC 6.5.1.2]

This pathway is Nucleotide excision repair - Cyanothece sp. PCC 7425.
KEGG pathway cyn03420
Class: Genetic Information Processing > Replication and repair
